MapMan bin: RNA biosynthesis > RNA polymerase II-dependent transcription > transcription co-activation > SAGA complex > HAT histone acetyltransferase module > component GCN5/ADA4
Species: Miscanthus sinensis
Database: MapMan bin assignment (PLAZA 5.0)
Identifier: 15.3.4.3.1.1
Parent bin: RNA biosynthesis > RNA polymerase II-dependent transcription > transcription co-activation > SAGA complex > HAT histone acetyltransferase module

Genes assigned to this bin (2):
- Misin01G225700
- Misin02G215400
